Organism: Garciella nitratireducens DSM 15102. Proteins placed by automatic annotation (unreviewed entries).

Sub-pathway: carbamoyl phosphate from L-arginine
Step 1 of 2: arginine deiminase (EC 3.5.3.6). Genes: arcA (SAMN02745973_01328, A0A1T4MH48)
  L-arginine + H2O = L-citrulline + NH4(+) [RHEA:19597]

Pathway: L-arginine degradation via ADI pathway (amino-acid degradation) in Garciella nitratireducens DSM 15102.
